Enterobactin biosynthesis in Salmonella bongori serovar 66:z41:- str. SA19983605

Class: Siderophore biosynthesis. Proteins placed by automatic annotation (unreviewed entries).

Other members. Genes: entH (LFZ56_15700, A0A248KBC2)
